Pathway: Cobalamin transport and metabolism - Paraburkholderia tropica
KEGG pathway ptro04980
Organism: Paraburkholderia tropica (Prokaryotes > Bacteria > Betaproteobacteria > Paraburkholderia)
Projected from a reference pathway through KEGG orthologs, so not all of it need apply to this organism.
Only part of this genome's gene assignments is listed here.
Class: Organismal Systems > Digestive system

Interactions and regulation (reference wiring, genes placed by orthology):
G5S35_02275 [MMAB] activates Cob(II)alamin by binding.
Cobamide coenzyme activates scpA.

Genes:
metH (G5S35_00855): methionine synthase [K00548; EC 2.1.1.13]
G5S35_00860: 5-methyltetrahydrofolate--homocysteine methyltransferase [K00548; EC 2.1.1.13]
G5S35_02275: cob(I)alamin adenosyltransferase [K00798; EC 2.5.1.17]
scpA (G5S35_33230): methylmalonyl-CoA mutase [K01847; EC 5.4.99.2]
